A KEGG organism pathway
Organism: Tuber melanosporum (Eukaryotes > Fungi > Ascomycetes > Pezizomycetes)
Projected from a reference pathway through KEGG orthologs, so not all of it need apply to this organism.

## Reactions
- Phosphatidylcholine => Linoleate. Phosphatidylcholine + H2O <=> 1-Acyl-sn-glycero-3-phosphocholine + Linoleate (R07064, EC 3.1.1.4). Catalysed by TAG lipase / steryl ester hydrolase / phospholipase A2 / LPA acyltransferase: GSTUM_00008945001; cytosolic phospholipase A2: GSTUM_00005876001.
- Linoleate => (8E,10R,12Z)-10-Hydroperoxy-8,12-octadecadienoate. Linoleate + Oxygen <=> (8E,10R,12Z)-10-Hydroperoxy-8,12-octadecadienoate (R09811, EC 1.13.11.62). Catalysed by linoleate 10R-lipoxygenase: GSTUM_00000322001.

The pathway described above: Linoleic acid metabolism - Tuber melanosporum
KEGG pathway tml00591
Class: Metabolism > Lipid metabolism
